Organism: Riemerella columbipharyngis. Proteins placed by automatic annotation (unreviewed entries).

Sub-pathway: glutaryl-CoA from L-lysine
Step 6 of 6: dihydrolipoyllysine-residue succinyltransferase (EC 2.3.1.61). Genes: SAMN05421544_101190 (A0A1G6YM86)
  N(6)-[(R)-dihydrolipoyl]-L-lysyl-[protein] + succinyl-CoA = N(6)-[(R)-S(8)-succinyldihydrolipoyl]-L-lysyl-[protein] + CoA [RHEA:15213]

Pathway: L-lysine degradation via saccharopine pathway (amino-acid degradation) in Riemerella columbipharyngis.
